Organism: Mixta tenebrionis. Proteins placed by automatic annotation (unreviewed entries).

Sub-pathway: glycine from L-serine
Step 1 of 1: glycine hydroxymethyltransferase (EC 2.1.2.1). Genes: glyA (FKM52_09935, A0A506V9H2)
  (6R)-5,10-methylene-5,6,7,8-tetrahydrofolate + glycine + H2O = (6S)-5,6,7,8-tetrahydrofolate + L-serine [RHEA:15481]

Pathway: glycine biosynthesis (amino-acid biosynthesis) in Mixta tenebrionis.
